1-deoxy-D-xylulose 5-phosphate biosynthesis in Dichanthelium oligosanthes

Class: Metabolic intermediate biosynthesis. Proteins placed by automatic annotation (unreviewed entries).

Sub-pathway: 1-deoxy-D-xylulose 5-phosphate from D-glyceraldehyde 3-phosphate and pyruvate
Step 1 of 1: 1-deoxy-D-xylulose-5-phosphate synthase (EC 2.2.1.7). Genes: BAE44_0005423 (A0A1E5W8I7), BAE44_0003842 (A0A1E5WD27)
  D-glyceraldehyde 3-phosphate + pyruvate + H(+) = 1-deoxy-D-xylulose 5-phosphate + CO2 [RHEA:12605]
